5-phospho-alpha-D-ribose 1-diphosphate biosynthesis in Nonomuraea zeae

Class: Metabolic intermediate biosynthesis. Proteins placed by automatic annotation (unreviewed entries).

Sub-pathway: 5-phospho-alpha-D-ribose 1-diphosphate from D-ribose 5-phosphate (route I)
Step 1 of 1: ribose-phosphate diphosphokinase (EC 2.7.6.1). Genes: prs (ETD85_22025, A0A5S4H1L9)
  D-ribose 5-phosphate + ATP = 5-phospho-alpha-D-ribose 1-diphosphate + AMP + H(+) [RHEA:15609]
